Target: ANKRD39
Organism: Homo sapiens
Evidence: text mining, prediction, high-throughput screens or automatic expansion of pathway diagrams; not curated as such by hand
Identifier: Q53RE8
Protein name: Ankyrin repeat domain-containing protein 39

Text-mined or predicted regulation:
- Transcription factors without a cited paper, each regulates transcription of ANKRD39: CEBPA, E2F4, ESR1, ETS1, FOXP1, HNF4A, MITF, STAT1, TFAP2C [PAZAR, DoRothEA confidence D]; CEBPZ, IRF3 [ReMap, DoRothEA confidence D]; CTCF, FOS [ENCODE-proximal, PAZAR, DoRothEA confidence D]; EGR1, NFYA, NFYB, RAD21, SP1 [ENCODE-proximal]

Intercellular roles and location: intracellular